7,8-dihydroneopterin triphosphate biosynthesis in Steatornis caripensis

Class: Cofactor biosynthesis. Proteins placed by automatic annotation (unreviewed entries).

Sub-pathway: 7,8-dihydroneopterin triphosphate from GTP
Step 1 of 1: GTP cyclohydrolase I (EC 3.5.4.16). Genes: Gch1 (STECAR_R05473, A0A7K6W145)
  GTP + H2O = 7,8-dihydroneopterin 3'-triphosphate + formate + H(+) [RHEA:17473]
